Organism: Dioscorea rotundata
Source: DrotundataCyc enzyme list, placed on PMN pathways by enzyme name (computationally predicted pathway/genome database)

Steps:
1. uridine + H2O => D-ribofuranose + uracil (EC 3.2.2.3)
   enzyme: uridine nucleosidase, encoded by DRNTG_02318
   follows step 3
2. 5-phospho-α-D-ribose 1-diphosphate + uracil => diphosphate + UMP (EC 2.4.2.9)
   enzyme: uracil phosphoribosyltransferase, encoded by DRNTG_08952, DRNTG_00048, DRNTG_15967, DRNTG_25007, DRNTG_27484, DRNTG_27485
3. UMP + H2O => uridine + phosphate (EC 3.1.3.5)
   no enzyme is linked to this step in the database
   follows step 4
4. uridine + GTP => H+ + UMP + GDP (EC 2.7.1.48)
   no enzyme is linked to this step in the database

Genes (7): DRNTG_02318, DRNTG_08952, DRNTG_00048, DRNTG_15967, DRNTG_25007, DRNTG_27484, DRNTG_27485

Pathway name: pyrimidine salvage pathway

Identifier: PWYQT-4445
Pathway class: Pyrimidine Nucleotide Biosynthesis
Linked pathways: 5-phospho-α-D-ribose 1-diphosphate -> PRPP biosynthesis; UMP -> UMP biosynthesis I

Summary (from the reference record of this pathway):
General background: Pyrimidine nucleotide are essential compounds required in a plethora of metabolic events that ensure normal growth, development and reproduction of plants [PMID 16669783]. As true for the nucleotides fabricated in the superpathway of purine nucleotides de novo biosynthesis I pyrimidines are produced in a energy consuming biosynthetic pathway (see UMP biosynthesis), hence plants have developed ways to recycle nucleosides and components in metabolic low-cost pathways such as in the pyrimidine salvage pathway (this pathway). It appears that a tight correlation exists in plants which connects pyrimidine de novo biosynthesis and salvage pathway in a coordinately regulated manner [PMID 15820655]. When cells are at rest the demand for nucleotides can be generally satisfied by reusing preformed nucleosides and bases through the corresponding salvage pathways. It has also been reported that in time of high requisition such as germination, pollen tube growth, flowering, and seed set the salvage pathway appears to be the preferred source for nucleotide production during the first few hours which only later on switches over to the de novo biosynthesis of pyrimidine nucleotides [PMID 14977572]. About the pathway: Uridine 5'-monophosphate (UMP) is the end product of the de novo biosynthesis. UMP can be recycled via two compounds involved in pyrimidine metabolism, i.e. the base uracil and the nucleoside uridine. Uracil is the only base that can be directly reused whereas pyrimidine nucleosides such as uridine and cytidine are restored to their corresponding nucleotides UMP and CMP, respectively [PMID 5075284]. The only enzyme that has been functionally characterized in the Arabidopsis pathway is the bi-functional uridine kinase/ uracil phosphoribosyltransferase (AtUK/UPRT1). The uridine kinase activity was found in the N-terminal region of the gene whereas the uracil phosphoribosyltransferase activity was located in the C-terminal region. The molecular function of UK, i.e. catalyzing the formation of uridine 5'-monophosphate (UMP) from uridine and adenine 5'-triphosphate (ATP) and UPRT, i.e. catalyzing the formation of UMP from uracil and phosphoribosyl-α-1-pyrophosphate (PRPP), respectively was confirmed in mutants and double mutants of E. coli [PMID 17143579]. It has been shown that certain enzymes involved in salvage pathways e.g. uracil phosphoribosyltransferase (UPRT) exist in small gene families in plants with the isoforms being differentially expressed either in the cytosol or plastids [PMID 15806101] [PMID 14593172]. The two other enzymes of the Arabidopsis pyrimidine salvage pathway, i.e. the pyrimidin specific 5'-nucleotidase (EC 3.1.3.5) and the uridine nucleosidase (EC 3.2.2.3) have not yet been cloned and remain to be characterized.
